One subsystem of EMBL GEMs Desulfobacterium autotrophicum HRM2, a genome-scale metabolic model of Desulfobacterium autotrophicum HRM2: 22 reactions and 35 genes.
The model file names no subsystems; reactions are grouped by the subsystem or pathway that their identifiers have in BiGG, VMH, KEGG or MetaCyc, so a group may be only a fragment of its pathway.

1. 3-deoxy-D-arabino-heptulosonate 7-phosphate synthetase, EC 2.5.1.54
   D-Erythrose 4-phosphate + H2O + Phosphoenolpyruvate => 2-Dehydro-3-deoxy-D-arabino-heptonate 7-phosphate + Phosphate  (cytosol)
   Genes: WP_012662970.1 or WP_015902859.1

2. 3-dehydroquinate synthase, EC 4.2.3.4
   2-Dehydro-3-deoxy-D-arabino-heptonate 7-phosphate => 3-Dehydroquinate + Phosphate  (cytosol)
   Genes: WP_012662971.1

3. 3-dehydroquinate dehydratase, irreversible, EC 4.2.1.10
   3-Dehydroquinate => 3-Dehydroshikimate + H2O  (cytosol)
   Genes: WP_015904558.1

4. Shikimate dehydrogenase, EC 1.1.1.282
   3-Dehydroshikimate + H+ + NADPH <=> NADP+ + Shikimate  (cytosol)
   Genes: WP_015904116.1 or WP_049770461.1

5. Shikimate kinase, EC 2.7.1.71
   ATP + Shikimate => ADP + H+ + Shikimate 5-phosphate  (cytosol)
   Genes: WP_012662844.1 or WP_015904118.1

6. 3-phosphoshikimate 1-carboxyvinyltransferase, EC 2.5.1.19
   Phosphoenolpyruvate + Shikimate 5-phosphate <=> 5-O-(1-Carboxyvinyl)-3-phosphoshikimate + Phosphate  (cytosol)
   Genes: WP_015904117.1

7. Chorismate synthase, EC 4.2.3.5
   5-O-(1-Carboxyvinyl)-3-phosphoshikimate => Chorismate + Phosphate  (cytosol)
   Genes: WP_015904119.1 or WP_015906139.1

8. Anthranilate synthase, EC 4.1.3.27
   Chorismate + L-Glutamine => Anthranilate + L-Glutamate + H+ + Pyruvate  (cytosol)
   Genes: WP_015903660.1 or WP_083776566.1 or (WP_015903660.1 and WP_015903661.1)

9. Anthranilate phosphoribosyltransferase, EC 2.4.2.18
   Anthranilate + 5-Phospho-alpha-D-ribose 1-diphosphate => Diphosphate + N-(5-Phospho-D-ribosyl)anthranilate  (cytosol)
   Genes: WP_015903496.1 or WP_015903659.1 or WP_015903660.1

10. Phosphoribosylanthranilate isomerase (irreversible), EC 5.3.1.24
   N-(5-Phospho-D-ribosyl)anthranilate => 1-(2-Carboxyphenylamino)-1-deoxy-D-ribulose 5-phosphate  (cytosol)
   Genes: WP_015903658.1

11. Indole-3-glycerol-phosphate synthase, EC 4.1.1.48
   1-(2-Carboxyphenylamino)-1-deoxy-D-ribulose 5-phosphate + H+ => C'-(3-Indolyl)-glycerol 3-phosphate + CO2 + H2O  (cytosol)
   Genes: WP_015903658.1

12. Tryptophan synthase (indoleglycerol phosphate), EC 4.2.1.20
   C'-(3-Indolyl)-glycerol 3-phosphate + L-Serine => Glyceraldehyde 3-phosphate + H2O + L-Tryptophan  (cytosol)
   Genes: WP_015905181.1 or (WP_015905180.1 and WP_015905181.1)

13. Tryptophan synthase (indoleglycerol phosphate), EC 4.2.1.20
   C'-(3-Indolyl)-glycerol 3-phosphate => Glyceraldehyde 3-phosphate + Indole  (cytosol)
   Genes: WP_015905180.1

14. Tryptophan synthase (indole), EC 4.2.1.20
   Indole + L-Serine => H2O + L-Tryptophan  (cytosol)
   Genes: WP_015905181.1

15. Phenylalanine transaminase, EC 2.6.1.9
   2-Oxoglutarate + L-Phenylalanine <=> L-Glutamate + Phenylpyruvate  (cytosol)
   Genes: WP_012662639.1 or WP_012663166.1 or WP_015903288.1 or WP_015904334.1 or WP_015904983.1 or WP_015906075.1

16. Tyrosine transaminase, EC 2.6.1.1, 2.6.1.5, 2.6.1.57
   2-Oxoglutarate + L-Tyrosine <=> 3-(4-Hydroxyphenyl)pyruvate + L-Glutamate  (cytosol)
   Genes: WP_012662639.1 or WP_012663166.1 or WP_015903288.1 or WP_015904334.1 or WP_015904983.1 or WP_015906075.1

17. Indolepyruvate ferredoxin oxidoreductase (hydroxyphenylpyvurate)
   3-(4-Hydroxyphenyl)pyruvate + CoA + Ferredoxin (oxidized form 4:2) <=> CO2 + H+ + 4 Hydroxyphenylacetyl CoA C29H42N7O18P3S + Ferredoxin (reduced form 4:2)  (cytosol)
   Genes: (WP_015904015.1 and WP_015904016.1) or (WP_015905868.1 and WP_015905869.1) or (WP_015902969.1 and WP_015902970.1 and WP_015902971.1 and WP_015902972.1)

18. Indolepyruvate ferredoxin oxidoreductase (phenylpyvurate)
   CoA + Phenylpyruvate + Ferredoxin (oxidized form 4:2) <=> CO2 + H+ + Phenylacetyl-CoA + Ferredoxin (reduced form 4:2)  (cytosol)
   Genes: (WP_015904015.1 and WP_015904016.1) or (WP_015905868.1 and WP_015905869.1) or (WP_015902969.1 and WP_015902970.1 and WP_015902971.1 and WP_015902972.1)

19. Indolepyruvate ferredoxin oxidoreductase
   CoA + Indolepyruvate + Ferredoxin (oxidized form 4:2) <=> CO2 + H+ + Ferredoxin (reduced form 4:2) + S-2-(indol-3-yl)acetyl-CoA  (cytosol)
   Genes: (WP_015904015.1 and WP_015904016.1) or (WP_015905868.1 and WP_015905869.1) or (WP_015902969.1 and WP_015902970.1 and WP_015902971.1 and WP_015902972.1)

20. Chorismate mutase, EC 5.4.99.5
   Chorismate => Prephenate  (cytosol)
   Genes: WP_012663117.1 or WP_015904115.1

21. Prephenate dehydrogenase, EC 1.3.1.12
   NAD+ + Prephenate => 3-(4-Hydroxyphenyl)pyruvate + CO2 + NADH  (cytosol)
   Genes: WP_012663117.1

22. Prephenate dehydratase, EC 4.2.1.91
   H+ + Prephenate => CO2 + H2O + Phenylpyruvate  (cytosol)
   Genes: WP_015904115.1

Genes: WP_015903496.1, WP_015903659.1, WP_015903660.1, WP_083776566.1, WP_015903661.1, WP_012663117.1, WP_015904115.1, WP_015904119.1, WP_015906139.1, WP_012662970.1, WP_015902859.1, WP_012662971.1, WP_015904558.1, WP_015903658.1, WP_015904015.1, WP_015904016.1, WP_015905868.1, WP_015905869.1, WP_015902969.1, WP_015902970.1, WP_015902971.1, WP_015902972.1, WP_012662639.1, WP_012663166.1, WP_015903288.1, WP_015904334.1, WP_015904983.1, WP_015906075.1, WP_015904117.1, WP_015904116.1, WP_049770461.1, WP_012662844.1, WP_015904118.1, WP_015905181.1, WP_015905180.1

Subsystem: Tyrosine, Tryptophan, and Phenylalanine Metabolism